XMP biosynthesis via salvage pathway in Methylobacterium nonmethylotrophicum

Class: Purine metabolism. Proteins placed by automatic annotation (unreviewed entries).

Sub-pathway: XMP from xanthine
Step 1 of 1: xanthine phosphoribosyltransferase (EC 2.4.2.22); hypoxanthine phosphoribosyltransferase (EC 2.4.2.8). Genes: gpt (EU555_08155, A0A4Z0NTH6)
  XMP + diphosphate = xanthine + 5-phospho-alpha-D-ribose 1-diphosphate [RHEA:10800]
  GMP + diphosphate = guanine + 5-phospho-alpha-D-ribose 1-diphosphate [RHEA:25424]
  IMP + diphosphate = hypoxanthine + 5-phospho-alpha-D-ribose 1-diphosphate [RHEA:17973]
